L-histidine biosynthesis in Fluoribacter dumoffii

Class: Amino-acid biosynthesis. Proteins placed by automatic annotation (unreviewed entries).

Sub-pathway: L-histidine from 5-phospho-alpha-D-ribose 1-diphosphate
Step 1 of 9: ATP phosphoribosyltransferase (EC 2.4.2.17). Genes: hisG (NCTC11370_01761, A0A377GA55)
  1-(5-phospho-beta-D-ribosyl)-ATP + diphosphate = 5-phospho-alpha-D-ribose 1-diphosphate + ATP [RHEA:18473]
Step 3 of 9: phosphoribosyl-AMP cyclohydrolase (EC 3.5.4.19); phosphoribosyl-ATP diphosphatase (EC 3.6.1.31). Genes: hisE (NCTC11370_01768, A0A377GAQ8)
  1-(5-phospho-beta-D-ribosyl)-5'-AMP + H2O = 1-(5-phospho-beta-D-ribosyl)-5-[(5-phospho-beta-D-ribosylamino)methylideneamino]imidazole-4-carboxamide [RHEA:20049]
  1-(5-phospho-beta-D-ribosyl)-ATP + H2O = 1-(5-phospho-beta-D-ribosyl)-5'-AMP + diphosphate + H(+) [RHEA:22828]
Step 4 of 9: 1-(5-phosphoribosyl)-5-[(5-phosphoribosylamino)methylideneamino]imidazole-4-carboxamide isomerase (EC 5.3.1.16). Genes: hisA (NCTC11370_01766, A0A377GA44)
  1-(5-phospho-beta-D-ribosyl)-5-[(5-phospho-beta-D-ribosylamino)methylideneamino]imidazole-4-carboxamide = 5-[(5-phospho-1-deoxy-D-ribulos-1-ylimino)methylamino]-1-(5-phospho-beta-D-ribosyl)imidazole-4-carboxamide [RHEA:15469]
Step 5 of 9: imidazole glycerol-phosphate synthase (EC 4.3.2.10). Genes: hisF_1 (NCTC11370_00161, A0A377G5N5), hisF_2 (NCTC11370_01767, A0A377GBL8)
  5-[(5-phospho-1-deoxy-D-ribulos-1-ylimino)methylamino]-1-(5-phospho-beta-D-ribosyl)imidazole-4-carboxamide + L-glutamine = D-erythro-1-(imidazol-4-yl)glycerol 3-phosphate + 5-amino-1-(5-phospho-beta-D-ribosyl)imidazole-4-carboxamide + L-glutamate + H(+) [RHEA:24793]
Step 5 of 9: imidazole glycerol-phosphate synthase (EC 4.3.2.10); glutaminase (EC 3.5.1.2). Genes: hisH1 (NCTC11370_00162, A0A377G5M9), hisH2 (NCTC11370_01765, A0A377GA43)
  5-[(5-phospho-1-deoxy-D-ribulos-1-ylimino)methylamino]-1-(5-phospho-beta-D-ribosyl)imidazole-4-carboxamide + L-glutamine = D-erythro-1-(imidazol-4-yl)glycerol 3-phosphate + 5-amino-1-(5-phospho-beta-D-ribosyl)imidazole-4-carboxamide + L-glutamate + H(+) [RHEA:24793]
  L-glutamine + H2O = L-glutamate + NH4(+) [RHEA:15889]
Step 6 of 9: imidazoleglycerol-phosphate dehydratase (EC 4.2.1.19). Genes: hisB (NCTC11370_01764, A0A377GA50)
  D-erythro-1-(imidazol-4-yl)glycerol 3-phosphate = 3-(imidazol-4-yl)-2-oxopropyl phosphate + H2O [RHEA:11040]
Step 7 of 9: histidinol-phosphate transaminase (EC 2.6.1.9). Genes: hisC (NCTC11370_01763, A0A377GAE2), hisC2 (NCTC11370_01879, A0A377GB09)
  L-histidinol phosphate + 2-oxoglutarate = 3-(imidazol-4-yl)-2-oxopropyl phosphate + L-glutamate [RHEA:23744]
Step 9 of 9: histidinol dehydrogenase (EC 1.1.1.23). Genes: hisD (NCTC11370_01762, A0A377GA98)
  L-histidinol + 2 NAD(+) + H2O = L-histidine + 2 NADH + 3 H(+) [RHEA:20641]
